A KEGG organism pathway
Organism: Aeromonas allosaccharophila (Prokaryotes > Bacteria > other Gammaproteobacteria > Aeromonas)
Genes are placed on KEGG's reference pathway by orthology. The organism may not use every step.

Genes
* tolC (I6G90_13200): outer membrane channel protein TolC [K12340]
* I6G90_19465: TolC family protein [K12340]
* sctF (I6G90_09445): type III secretion system needle filament subunit SctF [K03221]
* ascO (I6G90_09560): type III secretion system central stalk protein AscO [K04056]
* I6G90_09570: type III secretion system needle length determinant [K04057]
* ascX (I6G90_09535): type III secretion system protein AscX [K04059]
* ascC (I6G90_09460): SctC family type III secretion system outer membrane ring subunit AscC [K03219]
* aopN (I6G90_09550): SctW family type III secretion system gatekeeper subunit AopN [K04058]
* ascJ (I6G90_09425): SctJ family type III secretion inner membrane ring lipoprotein AscJ [K03222]
* ascR (I6G90_09580): SctR family type III secretion system export apparatus subunit AscR [K03226]
* ascS (I6G90_09585): SctS family type III secretion system export apparatus subunit AscS [K03227]
* ascT (I6G90_09590): SctT family type III secretion system export apparatus subunit AscT [K03228]
* ascU (I6G90_09595): SctU family type III secretion system export apparatus subunit AscU [K03229]
* ascV (I6G90_09525): SctV family type III secretion system export apparatus subunit AscV [K03230]
* ascN (I6G90_09555): SctN family type III secretion system ATPase AscN [K03224; EC 7.4.2.8]
* I6G90_09575: YscQ/HrcQ family type III secretion apparatus protein [K03225]
* ascL (I6G90_09415): SctL family type III secretion system stator protein AscL [K03223]
* exeD (I6G90_00580): GspD family T2SS secretin variant ExeD [K02453]
* exeC (I6G90_00585): GspC family type II secretion system variant ExeC [K02452]
* exeF (I6G90_00570): GspF family T2SS innner membrane protein variant ExeF [K02455]
* exeG (I6G90_00565): GspG family T2SS major pseudopilin variant ExeG [K02456]
* exeH (I6G90_00560): GspH family T2SS minor pseudopilin variant ExeH [K02457]
* exeI (I6G90_00555): GspI family T2SS minor pseudopilin variant ExeI [K02458]
* gspJ (I6G90_00550): type II secretion system minor pseudopilin GspJ [K02459]
* exeK (I6G90_00545): GspK family T2SS minor pseudopilin variant ExeK [K02460]
* exeL (I6G90_00540): GspL family type II secretion system protein ExeL [K02461]
* exeM (I6G90_00535): GspM family type II secretion system protein ExeM [K02462]
* exeE (I6G90_00575): GspE family T2SS ATPase variant ExeE [K02454; EC 7.4.2.8]
* secD (I6G90_03125): protein translocase subunit SecD [K03072]
* secD (I6G90_08130): protein translocase subunit SecD [K03072]
* secF (I6G90_03130): protein translocase subunit SecF [K03074]
* secF (I6G90_08135): protein translocase subunit SecF [K03074]
* secE (I6G90_17380): preprotein translocase subunit SecE [K03073]
* secG (I6G90_11780): preprotein translocase subunit SecG [K03075]
* secY (I6G90_14725): preprotein translocase subunit SecY [K03076]
* yajC (I6G90_03120): preprotein translocase subunit YajC [K03210]
* yidC (I6G90_15870): membrane protein insertase YidC [K03217]
* secA (I6G90_13975): preprotein translocase subunit SecA [K03070; EC 7.4.2.8]
* ftsY (I6G90_17650): signal recognition particle-docking protein FtsY [K03110]
* secB (I6G90_14895): protein-export chaperone SecB [K03071]
* ffh (I6G90_18770): signal recognition particle protein [K03106; EC 3.6.5.4]
* tatA (I6G90_16105): Sec-independent protein translocase subunit TatA [K03116]
* tatA (I6G90_17560): twin-arginine translocase TatA/TatE family subunit [K03116]
* tatB (I6G90_16110): Sec-independent protein translocase subunit TatB [K03117]
* tatC (I6G90_16115): twin-arginine translocase subunit TatC [K03118]

The pathway described above: Bacterial secretion system - Aeromonas allosaccharophila
KEGG pathway aall03070
Class: Environmental Information Processing > Membrane transport

Gram-negative bacteria secrete a wide range of proteins whose functions include biogenesis of organelles, such as pilli and flagella, nutrient acquisition, virulence, and efflux of drugs and other toxins. Six distinct secretion systems have been shown to mediate protein export through the inner and outer membranes of Gram-negative bacteria. These pathways are highly conserved throughout the Gram-negative bacterial species. In Gram-positive bacteria, secreted proteins are commonly translocated across the single membrane by the Sec pathway or the two-arginine (Tat) pathway.
